Organism: Nocardia arthritidis. Proteins placed by automatic annotation (unreviewed entries).

Sub-pathway: S-adenosyl-L-methionine from L-methionine
Step 1 of 1: methionine adenosyltransferase (EC 2.5.1.6). Genes: metK (F5544_27870, A0A6G9YK32)
  L-methionine + ATP + H2O = S-adenosyl-L-methionine + phosphate + diphosphate [RHEA:21080]

Pathway: S-adenosyl-L-methionine biosynthesis (amino-acid biosynthesis) in Nocardia arthritidis.
